Aminosugar metabolism in Lactobacillus animalis ERR2221327
Subsystem of AGORA2 Lactobacillus animalis ERR2221327, a genome-scale metabolic model of Lactobacillus animalis ERR2221327, version 2.01. It holds 12 reactions and 14 genes.
Reactions are grouped by the subsystem they have in other AGORA2 strains.

1. UDP-N-Acetylglucosamine Diphosphorylase (UAGDP), EC 2.7.7.23
   N-Acetyl-D-glucosamine 1-phosphate + H+ + UTP → Diphosphate + UDP-N-acetyl-alpha-D-glucosamine(2-)  (cytoplasm)
   Genes: ERR2221327.contigs.RAST.CDS.995 and ERR2221327.contigs.RAST.CDS.995

2. UDP-N-acetylglucosamine 2-epimerase (UAG2E), EC 5.1.3.14
   UDP-N-acetyl-alpha-D-glucosamine(2-) ⇌ UDP-N-acetyl-D-mannosamine  (cytoplasm)
   Genes: ERR2221327.contigs.RAST.CDS.411

3. beta-1,4-N-acetylmannosaminyltransferase (UACMAMAT), EC 2.4.1.187
   UDP-N-acetyl-D-mannosamine + Undecaprenyl diphospho N-acetyl-glucosamine ⇌ N-Acetyl-beta-D-mannosaminyl-1,4-N-acetyl-D- glucosaminyldiphosphoundecaprenol + H+ + UDP  (cytoplasm)
   Genes: ERR2221327.contigs.RAST.CDS.80

4. UDP-N-acetyl-D-glucosamine 2-epimerase (Hydrolysis) (UAG2EMA), EC 3.2.1.183, 5.1.3.14, 5.1.3.7
   H2O + UDP-N-acetyl-alpha-D-glucosamine(2-) ⇌ N-acetyl-D-mannosamine + H+ + UDP  (cytoplasm)
   Genes: ERR2221327.contigs.RAST.CDS.411

5. N-Acetyl-D-Mannosamine Kinase (AMANK), EC 2.7.1.60
   N-acetyl-D-mannosamine + ATP → N-acetyl-D-mannosamine 6-phosphate(2-) + ADP + H+  (cytoplasm)
   Genes: ERR2221327.contigs.RAST.CDS.1715 or ERR2221327.contigs.RAST.CDS.1714

6. N-acetylmannosamine 6-phosphate epimerase (AMANAPEr), EC 5.1.3.9
   N-acetyl-D-mannosamine 6-phosphate(2-) ⇌ N-acetyl-D-glucosamine 6-phosphate(2-)  (cytoplasm)
   Genes: ERR2221327.contigs.RAST.CDS.857

7. N-Acetylglucosamine-6-Phosphate Deacetylase (AGDC), EC 3.5.1.25
   N-acetyl-D-glucosamine 6-phosphate(2-) + H2O → Acetate + D-Glucosamine 6-phosphate  (cytoplasm)
   Genes: ERR2221327.contigs.RAST.CDS.474 or ERR2221327.contigs.RAST.CDS.76

8. Glucosamine-6-Phosphate Deaminase (G6PDA), EC 3.5.99.6
   D-Glucosamine 6-phosphate + H2O → D-Fructose 6-phosphate + Ammonium  (cytoplasm)
   Genes: ERR2221327.contigs.RAST.CDS.853

9. Glutamine-Fructose-6-Phosphate Transaminase (GF6PTA), EC 2.6.1.16
   D-Fructose 6-phosphate + L-glutamine → D-Glucosamine 6-phosphate + L-glutamate  (cytoplasm)
   Genes: ERR2221327.contigs.RAST.CDS.820

10. UDP-N-Acetylglucosamine 4-Epimerase (UAG4E), EC 5.1.3.7
   UDP-N-acetyl-alpha-D-glucosamine(2-) ⇌ UDP-N-acetyl-D-galactosamine(2-)  (cytoplasm)
   Genes: ERR2221327.contigs.RAST.CDS.837

11. UDP-N-acetylglucosamine 1-carboxyvinyltransferase (EC 2.5.1.7) (UAGCVT_r)
   Phosphoenolpyruvate + UDP-N-acetyl-alpha-D-glucosamine(2-) ⇌ phosphate + UDP-N-acetyl-3-O-(1-carboxyvinyl)-D-glucosamine  (cytoplasm)
   Genes: ERR2221327.contigs.RAST.CDS.1027 or ERR2221327.contigs.RAST.CDS.1760

12. UDPgalactopyranose mutase (UDPGALM), EC 5.4.99.9
   UDP-D-galactose(2-) → UDP-D-galacto-1,4-furanose  (cytoplasm)
   Genes: ERR2221327.contigs.RAST.CDS.1620

Genes: ERR2221327.contigs.RAST.CDS.474, ERR2221327.contigs.RAST.CDS.76, ERR2221327.contigs.RAST.CDS.857, ERR2221327.contigs.RAST.CDS.1715, ERR2221327.contigs.RAST.CDS.1714, ERR2221327.contigs.RAST.CDS.853, ERR2221327.contigs.RAST.CDS.820, ERR2221327.contigs.RAST.CDS.80, ERR2221327.contigs.RAST.CDS.411, ERR2221327.contigs.RAST.CDS.837, ERR2221327.contigs.RAST.CDS.1027, ERR2221327.contigs.RAST.CDS.1760, ERR2221327.contigs.RAST.CDS.995, ERR2221327.contigs.RAST.CDS.1620